Organism: Ohtaekwangia koreensis. Proteins placed by automatic annotation (unreviewed entries).

Sub-pathway: phosphatidylethanolamine from CDP-diacylglycerol
Step 2 of 2: phosphatidylserine decarboxylase (EC 4.1.1.65). Genes: psd (SAMN05660236_3439, A0A1T5LLB2)
  a 1,2-diacyl-sn-glycero-3-phospho-L-serine + H(+) = a 1,2-diacyl-sn-glycero-3-phosphoethanolamine + CO2 [RHEA:20828]

Pathway: phosphatidylethanolamine biosynthesis (phospholipid metabolism) in Ohtaekwangia koreensis.
